L-tryptophan biosynthesis in Paeniglutamicibacter gangotriensis Lz1y

Class: Amino-acid biosynthesis. Proteins placed by automatic annotation (unreviewed entries).

Sub-pathway: L-tryptophan from chorismate
Step 1 of 5: anthranilate synthase (EC 4.1.3.27). Genes: trpE_2 (ADIAG_03527, M7N5G6)
  chorismate + L-glutamine = anthranilate + pyruvate + L-glutamate + H(+) [RHEA:21732]
Step 2 of 5: anthranilate phosphoribosyltransferase (EC 2.4.2.18). Genes: trpD (ADIAG_02927, M7MMH3)
  N-(5-phospho-beta-D-ribosyl)anthranilate + diphosphate = 5-phospho-alpha-D-ribose 1-diphosphate + anthranilate [RHEA:11768]
Step 3 of 5: phosphoribosylanthranilate isomerase (EC 5.3.1.24). Genes: trpF (ADIAG_00600, M7MVX0)
  N-(5-phospho-beta-D-ribosyl)anthranilate = 1-(2-carboxyphenylamino)-1-deoxy-D-ribulose 5-phosphate [RHEA:21540]
Step 4 of 5: indole-3-glycerol-phosphate synthase (EC 4.1.1.48). Genes: trp1 (ADIAG_03530, M7ML03)
  1-(2-carboxyphenylamino)-1-deoxy-D-ribulose 5-phosphate + H(+) = (1S,2R)-1-C-(indol-3-yl)glycerol 3-phosphate + CO2 + H2O [RHEA:23476]
Step 5 of 5: tryptophan synthase (EC 4.2.1.20). Genes: trpA (ADIAG_03532, M7N5H2), trpB (ADIAG_03531, M7NES1)
  (1S,2R)-1-C-(indol-3-yl)glycerol 3-phosphate + L-serine = D-glyceraldehyde 3-phosphate + L-tryptophan + H2O [RHEA:10532]
